Organism: Elaeis guineensis
Source: PlantRegMap (part 2 of 2)
Method: promoter scan with the factor's binding motif, no further support

Genes with the motif in their promoter, continued:
LOC105040303, LOC105059299, LOC105034288, LOC105044891, LOC105051131, LOC105053517, LOC105051670, LOC105043918, LOC105054136, LOC105039084, LOC105039117, LOC105059452, LOC105038234, LOC105032710, LOC105059282, LOC105049844, LOC105058382, LOC105035950, LOC105037368, LOC105055563, LOC105039993, LOC105041487, LOC105041537, LOC105048390, LOC105057240,
LOC105045355, LOC105037064, LOC105042533, LOC105050142, LOC105039157, LOC105039604, LOC105039655, LOC105035849, LOC105055844, LOC105052724, LOC105057102, LOC105037341, LOC105056484, LOC105055059, LOC105049234, LOC105033524, LOC105039424, LOC105034279, LOC105061169, LOC105038593, LOC105038198, LOC105057964, LOC105054278, LOC105039259, LOC105059160,
LOC105048336, LOC105061162, LOC105048943, LOC105036473, LOC105039699, LOC105057787, LOC105056239, LOC105040067, LOC105061325, LOC105052959, LOC105032687, LOC105056147, LOC105048088, LOC105049375, LOC105055399, LOC105055879, LOC105057802, LOC105037092, LOC105057985, LOC105033380, LOC105055668, LOC105053144, LOC105052577, LOC105057700, LOC105042706,
LOC105059572, LOC105045681, LOC105039725, LOC105055597, LOC105038678, LOC105056571, LOC105048015, LOC105039596, LOC105048824, LOC105043489, LOC105059281, LOC105049405, LOC105044958, LOC105037821, LOC105035131, LOC105047900, LOC105057158, LOC105044001, LOC105051605, LOC105052136, LOC105032501, LOC105054474, LOC105046778, LOC105053501, LOC105060659,
LOC105047017, LOC105044802, LOC105053999, LOC105057186, LOC105047880, LOC105055398, LOC105059231, LOC105032027, LOC105039219, LOC105056703, LOC105051426, LOC105047870, LOC105041317, LOC105042022, LOC105057033, LOC105052602, LOC105061507, LOC105038847, LOC105042696, LOC105045248, LOC105057965, LOC105048867, LOC105053286, LOC105054125, LOC105045383,
LOC105057288, LOC105047877, LOC105047827, LOC105044723, LOC105054916, LOC105050575, LOC105049467, LOC105058447, LOC105044455, LOC105057844, LOC105049092, LOC105034651, LOC105037909, LOC105052358, LOC105057034, LOC105052453, LOC105048697, LOC105050714, LOC105042024, LOC105059799, LOC105057517, LOC105034680, LOC105049170, LOC105052516, LOC105056563,
LOC105055408, LOC105035327, LOC105038188, LOC105038003, LOC105055413, LOC105033982, LOC105037169, LOC105054701, LOC105050614, LOC105047016, LOC105045054, LOC105040288, LOC105046138, LOC105039005, LOC105055719, LOC105060545, LOC105048082, LOC105036043, LOC105056775, LOC105054272, LOC105037910, LOC105056759, LOC105039664, LOC105047660, TRNAG-CCC,
LOC105054586, LOC105038773, LOC105046452, LOC105052961, LOC105037855, LOC105041165, LOC105045044, LOC105032656, LOC105047014, LOC105032906, LOC105055749, LOC105049992, LOC105057951, LOC105051873, LOC105047989, LOC105052943, LOC105049866, LOC105053766, LOC105057959, LOC105059733, LOC105038670, LOC105054401, LOC105047203, LOC105032174, LOC105051813,
LOC105046344, LOC105052175, LOC105049821, LOC105042762, LOC105040669, LOC105061523, LOC105041104, LOC105045389, LOC105045513, LOC105047045, LOC105060376, LOC105037580, LOC105049666, LOC105053627, LOC105039784, LOC105047050, LOC105060549, LOC105044611, LOC105053717, LOC105053937, LOC105036630, LOC105059781, LOC105032270, LOC105057863, LOC105048753,
LOC105032491, LOC105038299, LOC105038184, LOC105056167, LOC105054081, LOC105039270, LOC105059816, LOC105059389, LOC105033501, LOC105046246, LOC105054675, LOC105056957, LOC105048751, LOC105051291, LOC105056263, LOC105037446, LOC105053303, LOC105053893, LOC105042095, LOC105055255, LOC105056696, LOC105046784, LOC105038011, LOC105037977, LOC105036865,
LOC105038766, LOC105040493, LOC105059405, LOC105047149, LOC105054998, LOC105046861, LOC105037709, LOC105036850, LOC105034993, LOC105038996, LOC105035943, LOC105049850, LOC105047620, LOC105043866, LOC105059911, LOC105049298, LOC105040214, LOC105057068, LOC105058570, LOC105052468, LOC105045222, LOC105052926, LOC105037175, LOC105046010, LOC105055901,
LOC105060288, LOC105043014, LOC105044109, LOC105047309, LOC105056739, LOC105053018, LOC105041051, LOC105037297, LOC105056419, LOC105045435, LOC105036942, LOC105038084, LOC105049314, LOC105040825, LOC105032529, LOC105041503, LOC105051787, LOC105032129, LOC105045881, LOC105046830, LOC105057738, LOC105040708, LOC105052610, LOC105034537, LOC105037057,
LOC105059396, LOC105033178, LOC105036962, LOC105053947, LOC105046973, LOC105034527, LOC105057055, LOC105054831, LOC105042363, LOC105039202, LOC105058339, LOC105050427, LOC105059734, LOC105057712, LOC105034856, LOC105053519, LOC105055329, LOC105054543, LOC105033407, LOC105038239, LOC105046070, LOC105040890, LOC105045979, LOC105043126, LOC105060482,
LOC105038328, LOC105053477, LOC105043252, LOC105049337, LOC105032171, LOC105053080, LOC105047112, LOC105032792, LOC105057853, LOC105050460, LOC105043220, LOC105039489, LOC105044084, LOC105060682, LOC105044184, LOC105059335, LOC105056950, LOC105047263, LOC105041433, LOC105048787, LOC105033312, LOC105056459, LOC105035415, LOC105051072, LOC105061567,
LOC105032016, LOC105046147, LOC105042174, LOC105035297, LOC105046092, LOC105049283, LOC105052274, LOC105039163, LOC105032124, LOC105048893, LOC105038024, LOC105039940, LOC105042889, LOC105042986, TRNAP-CGG, LOC105060304, LOC105038221, LOC105040387, LOC105039337, LOC105053364, LOC105061388, LOC105043329, LOC105058182, LOC105050124, LOC105037348,
LOC105037289, LOC105056451, LOC105057094, LOC105041623, LOC105038813, LOC105040551, LOC105036914, LOC105054611, LOC105049258, LOC105039672, LOC105060548, LOC105061271, LOC105055382, LOC105049027, LOC105048425, LOC105039684, LOC105032047, LOC105039296, LOC105044866, LOC105036263, LOC105039719, LOC105040877, LOC105035310, LOC105039231, LOC105042604,
LOC105056657, LOC105049530, LOC105034777, LOC105039904, LOC105049685, LOC105048348, LOC105049579, LOC105036840, LOC105053153, LOC105045296, LOC105033680, LOC105034631, LOC105032575, LOC105050335, LOC105035762, LOC105035924, LOC105041792, LOC105040161, LOC105059721, LOC105032254, LOC105055517, LOC105045651, LOC105059896, LOC105035612, LOC105053209,
LOC105042996, LOC105054771, LOC105058116, LOC105039776, LOC105046622, LOC105040030, LOC105044242, LOC105060677, LOC105033115, LOC105053938, LOC105050760, LOC105032643, LOC105059613, LOC105056828, LOC105054354, LOC105047533, LOC105051971, LOC105038886, LOC105056173, LOC105036889, LOC105055016, LOC105060663, LOC105054862, LOC105044403, LOC105034448,
LOC105033117, LOC105033589, LOC105056986, LOC105041707, LOC105040565, LOC105049704, LOC105050655, LOC105055338, LOC105054587, LOC105037838, LOC105051570, LOC105055478, LOC105032532, LOC105051966, LOC105055880, LOC105060839, LOC105033935, LOC105041544, LOC105040763, LOC105046978, LOC105050277, LOC105043205, LOC105058528, LOC105038251, LOC105044695,
LOC105057058, LOC105060271, LOC105042945, LOC105050839, LOC105050694, LOC105051017, LOC105038664, LOC105033727, LOC105053079, LOC105049581, LOC105061401, LOC105045735, LOC105059425, LOC105041440, LOC105033181, LOC105055528, LOC105046218, LOC105034921, LOC105048508, LOC105043019, LOC105043451, LOC105036303, LOC105058252, LOC105042008, LOC105051385,
LOC105038338, LOC105052218, LOC105041519, LOC105041013, LOC105039663, LOC105040923, LOC105041902, LOC105054928, LOC105036255, LOC105043054, LOC105040744, LOC105050744, LOC105058139, LOC105031976, LOC105038704, LOC105055346, LOC105040197, LOC105046208, LOC105036016, LOC105041546, LOC105045888, LOC105038521, LOC105034712, LOC105051105, LOC105055210,
LOC105047581, LOC105060243, LOC105047077, LOC105038881, LOC105051235, LOC105040171, LOC105059869, LOC105038421, LOC105058219, LOC105041123, LOC105036253, LOC105048431, LOC105053373, LOC105034535, LOC105046222, LOC105034227, LOC105039853, LOC105047353, LOC105044332, LOC105051885, LOC105043290, LOC105059931, LOC105041799, LOC105054677, LOC105054289,
LOC105056520, LOC105041832, LOC105035769, LOC105053545, LOC105039787, LOC105034667, LOC105060207, LOC105051272, LOC105060916, LOC105049585, LOC105039991, LOC105039874, LOC105052875, LOC105047575, LOC105061318, LOC105034361, LOC105042876, LOC105041734, LOC105036658, LOC105040506, LOC105045591, LOC105039563, LOC105036182, LOC105052452, LOC105053994,
LOC105047257, LOC105046023, LOC105054012, LOC105058642, LOC105038388, LOC105057388, LOC105059005, LOC105055364, LOC105051157, LOC105059178, LOC105056469, LOC105035926, LOC105032703, LOC105034763, LOC105040770, LOC105050769, LOC105039860, LOC105046920, LOC105042489, LOC105045756, LOC105038017, LOC105033458, LOC105053725, LOC105045082, LOC105053258,
LOC105060727, LOC105059390, LOC105054188, LOC105036551, LOC105035393, LOC105037263, LOC105055400, LOC105053884, LOC105040571, LOC105037707, LOC105032334, LOC105044642, TRNAK-CUU, LOC105050649, LOC105051362, LOC105034901, LOC105061292, LOC105060113, LOC105032383, LOC105046011, LOC105048737, LOC105045624, LOC105054975, LOC105059076, LOC105040915,
LOC105060642, LOC105059100, LOC105060465, LOC105054114, LOC105052437, LOC105049088, LOC105055955, LOC105050271, LOC105044762, LOC105038282, LOC105033770, LOC105058822, LOC105033046, LOC105039321, LOC105056892, LOC105043933, LOC105046244, LOC105045263, LOC105040173, LOC105032113, LOC105040467, LOC105051851, LOC105037073, LOC105051640, LOC105053710,
LOC105060088, LOC105042757, LOC105061580, LOC105039347, LOC105035576, LOC105043650, LOC105056220, LOC105046283, LOC105038598, LOC105035179, LOC105036452, LOC105052787, LOC105045522, LOC105050465, LOC105043267, LOC105056426, LOC105051908, LOC105057919, LOC105040328, LOC105053200, LOC105038280, LOC105051317, LOC105035700, LOC105033468, LOC105057596,
LOC105048496, TRNAA-CGC, LOC105038483, LOC105059381, LOC105058832, LOC105040499, LOC105046530, LOC105051513, LOC105059453, LOC105044277, LOC105057447, LOC105036348, LOC105051809, LOC105038514, LOC105055622, LOC105032794, LOC105055943, LOC105058166, LOC105050207, LOC105032237, LOC105057384, LOC105054079, LOC105040309, LOC105054775, LOC105053843,
LOC105054956, LOC105032697, LOC105033961, LOC105043945, LOC105039691, LOC105034558, LOC105033081, LOC105042294, LOC105057468, LOC105039779, LOC105039897, LOC105045110, LOC105053337, LOC105054915, LOC105034242, LOC105052153, LOC105048302, LOC105035596, LOC105037268, LOC105054191, LOC105041352, LOC105046885, LOC105056184, LOC105055097, LOC105055874,
LOC105045204, LOC105044903, LOC105048950, LOC105038850, LOC105045749, LOC105034136, LOC105048774, LOC105056049, LOC105038220, LOC105057159, LOC105051569, LOC105045191, LOC105046587, LOC105035760, LOC105036095, LOC105047490, LOC105051040, LOC105033796, LOC105056674, LOC105035262, LOC105034410, LOC105054585, LOC105052990, LOC105033520, LOC105039384,
LOC105054914, LOC105041899, LOC105048471, LOC105045869, LOC105054532, LOC105031986, LOC105044411, LOC105039817, LOC105044905, LOC105048233, LOC105043894, LOC105050858, LOC105061210, LOC105053875, LOC105054825, LOC105059266, LOC105051069, LOC105046197, LOC105053481, LOC105040212, LOC105060587, LOC105043904, LOC105049228, LOC105040868, LOC105044432,
LOC105041743, LOC105050969, LOC105053306, LOC105033840, LOC105039335, LOC105034090, LOC105036514, LOC105056408, LOC105048386, LOC105036854, LOC105059674, LOC105047206, LOC105056119, LOC105048595, LOC105055643, LOC105032901, LOC105043523, LOC105052321, LOC105049165, LOC105053609, LOC105058303, LOC105046319, LOC105060430, LOC105033684, LOC105035955,
LOC105061069, LOC105051217, LOC105054173, LOC105051215, LOC105037882, LOC105048609, LOC105055775, LOC105046819, LOC105051096, LOC105050049, LOC105055132, LOC105032597, LOC105038519, LOC105032230, LOC105036098, LOC105040811, LOC105045894, LOC105054147, LOC105033438, LOC105041411, LOC105054723, LOC105036673, LOC105032632, LOC105048279, LOC105047611,
LOC105033140, LOC105049935, LOC105058165, LOC105038503, LOC105056230, LOC105049402, LOC105041806, LOC105054414, LOC105052566, LOC105039733, LOC105061350, LOC105057342, LOC105043385, LOC105055226, LOC105051343, LOC105049592, LOC105050027, LOC105052716, LOC105042993, LOC105058571, LOC105057721, LOC105054967, LOC105038826, LOC105041897, LOC105040300,
LOC105037573, LOC105051425, LOC105041055, LOC105056193, LOC105042143, LOC105031977, LOC105049926, LOC105032745, LOC105055217, LOC105046813, LOC105058724, LOC105059039, LOC105043244, LOC105050221, LOC105040031, LOC105051452, LOC105057374, LOC105044080, LOC105049485, LOC105043417, LOC105056861, LOC105043820, LOC105049047, LOC105057005, LOC105045884,
LOC105047191, LOC105061496, LOC105055095, LOC105061309, LOC105057886, LOC105044053, LOC105050743, LOC105034800, LOC105035007, LOC105044721, LOC105054335, LOC105042221, LOC105058635, LOC105059513, LOC105045703, LOC105051456, LOC105059321, LOC105039656, LOC105034059, LOC105043993, LOC105047368, LOC105042497, LOC105054355, LOC105056421, LOC105036392,
LOC105052576, LOC105045089, LOC105056870, LOC105060629, LOC105033175, LOC105059665, LOC105033913, LOC105032159, LOC105037082, LOC105055963, LOC105059450, LOC105053346, LOC105049403, LOC105035256, LOC105046522, LOC105057461, LOC105036705, LOC105050555, LOC105039687, LOC105042154, LOC105039432, LOC105058667, LOC105040804, LOC105048796, LOC105044363,
LOC105034602, LOC105046708, LOC105038342, LOC105055922, LOC105038924, LOC105040158, LOC105035509, LOC105039269, LOC105035578, LOC105045294, LOC105040156, LOC105036845, LOC105057319, LOC105045382, LOC105038181, LOC105049925, LOC105053781, LOC105040276, LOC105041316, LOC105043357, LOC105032975, TRNAG-UCC, LOC105049623, LOC105053498, LOC105053033,
LOC105045664, LOC105038488, LOC105048939, LOC105036011, LOC105056400, LOC105055453, LOC105058630, LOC105058155, LOC105054102, LOC105046176, LOC105053499, LOC105039831, LOC105039278, LOC105055257, LOC105032824, LOC105041700, LOC105041092, LOC105033985, LOC105056728, LOC105040441, LOC105061408, LOC105047743, LOC105042862, LOC105040674, LOC105035757,
LOC105043751, LOC105060315, LOC105047033, LOC105032017, LOC105035258, LOC105050192, LOC105038548, LOC105051505, LOC105035922, LOC105041955, LOC105039137, LOC105036341, LOC105059409, LOC105041017, LOC105059209, LOC105036345, LOC105056351, LOC105034004, LOC105054214, LOC105059087, LOC105059268, LOC105040165, LOC105036371, LOC105061021, LOC105053010,
LOC105045661, LOC105034146, LOC105033368, LOC105037970, LOC105052641, LOC105038331, LOC105038491, LOC105043251, LOC105059197, LOC105060381, LOC105040527, LOC105053313, LOC105046567, LOC105041555, LOC105036417, LOC105047949, LOC105051474, LOC105032495, LOC105060002, LOC105053462, LOC105032244, LOC105041146, LOC105038795, LOC105052262, LOC105032236,
LOC105059671, LOC105059224, LOC105040419, LOC105051339, LOC105043510, LOC105044367, LOC105037499, LOC105053399, LOC105049652, LOC105053820, LOC105041554, LOC105055727, LOC105054917, LOC105034687, LOC105054982, LOC105043389, LOC105033119, LOC105054169, LOC105058529, LOC105042381, LOC105047865, LOC105046242, LOC105055516, LOC105033455, LOC105038825,
LOC105047175, LOC105047608, LOC105044536, LOC105033685, LOC105058178, LOC105049697, LOC105038889, LOC105059625, LOC105058594, LOC105051092, LOC105041838, LOC105052055, LOC105036459, LOC105039334, LOC105053017, LOC105059243, LOC105051583, LOC105057387, LOC105042332, LOC105051419, LOC105054239, LOC105052535, LOC105057626, LOC105035374, LOC105050911,
LOC105057038, LOC105037167, LOC105039852, LOC105058451, LOC105057018, LOC105051145, LOC105052901, LOC105046329, LOC105060904, LOC105050570, LOC105061502, LOC105048115, LOC105056021, LOC105056932, LOC105058439, LOC105039510, LOC105037399, LOC105037226, LOC105041031, LOC105034194, LOC105042543, LOC105048514, LOC105061209, LOC105056274, LOC105035829,
LOC105038861, LOC105051669, LOC105060012, LOC105057529, LOC105046594, LOC105035810, LOC105045582, LOC105057187, LOC105045358, LOC105039696, LOC105052220, LOC105061129, LOC105050584, LOC105043027, LOC105054599, LOC105059535, LOC105054393, LOC105052850, LOC105048880, LOC105061229, LOC105036515, LOC105061177, LOC105036915, LOC105033076, LOC105039423,
TRNAR-UCG, LOC105050493, LOC105053539, LOC105043948, LOC105054149, LOC105053309, LOC105061522, LOC105032147, LOC105046160, LOC105034336, LOC105057065, LOC105047236, LOC105041131, LOC105038157, LOC105052069, LOC105038496, LOC105039362, LOC105049875, LOC105038865, LOC105042987, LOC105051332, LOC105037691, LOC105052075, LOC105050879, LOC105052608,
LOC105032344, LOC105058404, LOC105044201, LOC105042714, LOC105043666, LOC105037903, LOC105040267, LOC105039069, LOC105060382, LOC105058791, LOC105042453, LOC105033392, LOC105036489, LOC105045700, LOC105054984, LOC105058891, LOC105043763, LOC105050370, LOC105041099, LOC105058062, LOC105056797, LOC105051506, LOC105059128, LOC105058208, LOC105031967,
LOC105050006, LOC105047478, LOC105056034, LOC105057660, LOC105044506, LOC105044792, LOC105055867, LOC105046613, LOC105044114, LOC105046170, LOC105047677, LOC105059917, LOC105033171, LOC105055774, LOC105042285, LOC105048371, LOC105040993, LOC105038271, LOC105044877, LOC105041767, LOC105055234, LOC105046189, LOC105045214, LOC105042454, LOC105045460,
LOC105039999, LOC105059787, LOC105058882, LOC105043377, LOC105053836, LOC105057805, LOC105046833, LOC105048486, LOC105055822, LOC105033934, LOC105034815, LOC105053500, LOC105059668, LOC105040934, LOC105047315, LOC105036877, LOC105044481, LOC105041333, LOC105042072, LOC105035222, LOC105052030, LOC105039922, LOC105045302, LOC105059273, LOC105059011,
LOC105061432, LOC105055770, LOC105041791, LOC105052127, LOC105046882, LOC105054344, LOC105038264, LOC105059353, LOC105048417, LOC105047803, LOC105054437, LOC105060014, LOC105057472, LOC105042081, LOC105061469, LOC105050660, LOC105054738, LOC105036921, LOC105044192, LOC105042387, LOC105051399, LOC105033305, LOC105048980, LOC105042860, LOC105041543,
LOC105036458, LOC105049563, LOC105042812, LOC105061008, LOC105040937, LOC105054908, LOC105055387, LOC105049093, LOC105041574, LOC105040790, LOC105050761, LOC105044782, LOC105061492, LOC105052540, LOC105033513, LOC105058366, LOC105057164, LOC105050553, LOC105051271, LOC105044342, LOC105038832, LOC105057109, LOC105058997, LOC105038752, LOC105054722,
LOC105040365, LOC105056388, LOC105043775, LOC105055042, LOC105042766, LOC105036518, LOC105055660, LOC105053188, LOC105042283, LOC105061137, LOC105034091, LOC105049723, LOC105045201, LOC105033268, LOC105035710, LOC105042670, LOC105036734, LOC105049621, LOC105033758, LOC105048568, LOC105045659, LOC105046891, LOC105041281, LOC105061422, LOC105043932,
LOC105035308, LOC105045252, LOC105041592, LOC105043954, LOC105036003, LOC105059509, LOC105055182, LOC105056913, LOC105047452, LOC105044806, LOC105059887, LOC105059145, LOC105032075, LOC105046032, LOC105049478, LOC105049580, LOC105053855, LOC105048566, LOC105035768, LOC105038970, LOC105034402, LOC105047223, LOC105051907, LOC105051947, LOC105040921,
LOC105042398, LOC105053827, LOC105060318, LOC105052908, LOC105035906, LOC105059241, LOC105048854, LOC105035555, LOC105059186, LOC105047953, LOC105037107, LOC105046021, LOC105039925, LOC105052974, LOC105054514, LOC105039198, LOC105056327, LOC105050611, LOC105056784, LOC105055644, LOC105050618, LOC105040599, LOC105047144, LOC105048585, LOC105045910,
LOC105058624, LOC105060921, LOC105033144, LOC105038942, LOC105048750, LOC105047940, LOC105053769, LOC105045126, LOC105037860, LOC105043265, LOC105051383, LOC105046606, LOC105051937, LOC105032960, LOC105056641, LOC105061425, LOC105049052, LOC105047105, LOC105041815, LOC105043888, LOC105052320, LOC105032540, LOC105056765, LOC105058971, LOC105040002,
LOC105040963, LOC105042355, LOC105056505, LOC105040716, LOC105056204, LOC105038591, LOC105046177, LOC105041788, LOC105049664, LOC105050002, LOC105052763, LOC105039837, LOC105058763, LOC105035304, LOC105055626, LOC105055659, LOC105051586, LOC105054082, LOC105046183, LOC105061420, LOC105058372, LOC105040076, LOC105040209, LOC105048703, LOC105046363,
LOC105056174, LOC105037788, LOC105053556, LOC105053111, LOC105033165, LOC105048662, LOC105036999, LOC105054264, LOC105061076, LOC105049944, LOC105033959, LOC105038545, LOC105053056, LOC105048077, LOC105049991, LOC105037846, LOC105054047, LOC105037881, LOC105034302, LOC105049509, LOC105056671, LOC105060068, LOC105057598, LOC105046313, LOC105041325,
LOC105034568, LOC105038529, LOC105045886, LOC105035983, LOC105043279, LOC105044781, LOC105040307, LOC105037308, LOC105055662, LOC105035951, LOC105051874, LOC105053533, LOC105052664, LOC105054316, LOC105037383, LOC105039748, LOC105038330, LOC105057426, LOC105045169, LOC105045181, TRNAS-GCU, LOC105033287, LOC105038930, LOC105057082, LOC105051749,
LOC105052809, LOC105039611, LOC105052612, LOC105049158, LOC105059420, LOC105035254, LOC105061313, LOC105038101, LOC105042160, LOC105046100, LOC105050863, LOC105051721, LOC105056216, LOC105037566, LOC105042908, LOC105049743, LOC105045564, LOC105038931, LOC105050770, LOC105041453, LOC105052659, LOC105058872, LOC105052062, LOC105056032, LOC105040841,
LOC105045684, LOC105041524, LOC105052668, LOC105049682, LOC105035976, LOC105057358, LOC105052138, LOC105040114, LOC105037710, LOC105047193, LOC105060157, LOC105058089, LOC105059091, LOC105057821, LOC105055492, LOC105041505, LOC105034099, LOC105048677, LOC105036886, LOC105052776, LOC105045925, LOC105046417, LOC105047726, LOC105038438, LOC105036815,
LOC105039950, LOC105059055, LOC105034493, LOC105051229, LOC105054365, LOC105050515, LOC105051405, LOC105059280, LOC105056138, LOC105056603, LOC105039061, LOC105055437, LOC105057050, LOC105053711, LOC105040206, LOC105039205, LOC105035344, LOC105050617, LOC105053351, LOC105045495, LOC105058386, LOC105040455, LOC105056023, LOC105059442, LOC105051839,
LOC105059865, LOC105051153, LOC105045078, LOC105047356, LOC105046996, LOC105035061, LOC105043226, LOC105058836, LOC105057052, LOC105058098, LOC105051754, LOC105037482, LOC105054390, LOC105055328, LOC105060175, LOC105047736, LOC105045160, LOC105034072, LOC105053040, LOC105049229, LOC105045562, LOC105055811, LOC105056773, LOC105054858, LOC105040751,
LOC105046055, LOC105036659, LOC105058579, LOC105051500, LOC105035198, LOC105044255, LOC105049684, LOC105039267, LOC105060152, LOC105057605, LOC105056915, LOC105056068, LOC105044575, LOC105037382, LOC105057557, LOC105032056, LOC105037664, LOC105044675, LOC105040168, LOC105044645, LOC105042228, LOC105059068, LOC105050266, LOC105037954, LOC105052730,
LOC105056250, LOC105047161, LOC105035573, LOC105056445, LOC105050959, LOC105052755, LOC105049613, LOC105044612, LOC105059984, LOC105040106, LOC105045543, LOC105060832, LOC105037450, LOC105048208, LOC105051710, LOC105039443, LOC105035101, LOC105045605, LOC105056613, LOC105034001, LOC105049989, LOC105048958, LOC105042423, LOC105038073, LOC105060756,
LOC105045561, LOC105059274, LOC105034101, LOC105039678, LOC105032559, LOC105050385, LOC105037743, LOC105038463, LOC105052483, LOC105052991, LOC105038748, LOC105052212, LOC105060374, LOC105041233, LOC105048086, LOC105061269, LOC105034122, LOC105043337, LOC105046812, LOC105057036, LOC105046194, LOC105048114, LOC105054563, LOC105040047, LOC105061346,
LOC105056114, LOC105042132, LOC105046058, LOC105039364, LOC105041406, LOC105044420, LOC105043795, LOC105042247, LOC105050945, LOC105036211, LOC105040709, LOC105034546, LOC105044591, LOC105044962, LOC105044140, LOC105038185, LOC105041576, LOC105047898, LOC105053804, LOC105055128, LOC105047582, LOC105045076, LOC105048459, LOC105048756, LOC105050242,
LOC105050443, LOC105044136, LOC105058260, LOC105058222, LOC105049239, LOC105061114, LOC105034269, LOC105058080, LOC105038161, LOC105039859, LOC105044287, LOC105059183, LOC105057243, LOC105038546, LOC105032608, LOC105058034, LOC105057734, LOC105059065, LOC105044202, LOC105047142, LOC105059122, LOC105047718, LOC105051504, LOC105045446, LOC105041860,
LOC105059459, LOC105038768, LOC105048011, LOC105049407, LOC105038709, LOC105050071, LOC105058402, LOC105059727, LOC105047882, LOC105053358, LOC105048394, LOC105038329, LOC105059317, LOC105058568, LOC105048361, LOC105049401, LOC105053573, LOC105041421, LOC105034399, LOC105037490, LOC105052018, LOC105035892, LOC105039654, LOC105048528, LOC105042447,
LOC105039901, LOC105058779, LOC105034570, LOC105055967, LOC105047813, LOC105055925, LOC105037305, LOC105041379, LOC105033868, LOC105049454, LOC105040767, LOC105045996, LOC105034735, LOC105060094, LOC105042792, LOC105038763, LOC105034617, LOC105045020, LOC105057889, LOC105042153, LOC105039819, LOC105044640, LOC105047786, LOC105047239, LOC105035928,
LOC105038981, LOC105059811, LOC105057763, LOC105050801, LOC105042330, LOC105050577, LOC105045038, LOC105045173, LOC105033347, LOC105052144, LOC105042371, LOC105059057, LOC105060147, LOC105045542, LOC105040543, LOC105049365, LOC105054561, LOC105055100, LOC105055368, LOC105053167, LOC105045760, LOC105035893, LOC105037894, TRNAF-GAA, LOC105039688,
LOC105052241, LOC105042967, LOC105055543, LOC105043201, LOC105050796, LOC105043574, LOC105044556, LOC105055763, TRNAP-AGG, LOC105032267, LOC105041530, LOC105041664, LOC105034247, LOC105060093, LOC105037083, LOC105056022, LOC105033457, LOC105036334, LOC105033772, LOC105060133, LOC105033379, LOC105037063, LOC105048878, LOC105041701, LOC105034923,
LOC105033091, LOC105054162, LOC105050893, LOC105045466, LOC105053511, LOC105039471, LOC105055025, LOC105044688, LOC105046928, LOC105043782, LOC105049624, LOC105055830, LOC105045487, LOC105036000, LOC105060308, LOC105055233, LOC105043180, LOC105045530, LOC105052907, LOC105049392, LOC105034236, LOC105034837, LOC105052257, TRNAR-CCU, LOC105050172,
LOC105033350, LOC105053610, LOC105043250, LOC105035436, LOC105043160, LOC105033031, LOC105060594, LOC105057121, LOC105041499, LOC105060426, LOC105058541, LOC105037023, LOC105059210, LOC105054434, LOC105043076, LOC105053980, LOC105036073, LOC105036808, LOC105051696, LOC105057625, LOC105047317, LOC105042934, LOC105054740, LOC105038994, LOC105042137,
LOC105037239, LOC105033248, LOC105058806, LOC105033542, LOC105042603, LOC105035580, LOC105043281, LOC105059801, LOC105041618, LOC105042356, LOC105036138, LOC105049372, LOC105052882, LOC105041294, LOC105040564, LOC105056516, LOC105058852, LOC105042958, LOC105060300, LOC105042067, LOC105048668, LOC105045815, LOC105044460, LOC105053496, LOC105054567,
LOC105046614, LOC105055188, LOC105057440, LOC105051196, LOC105049847, LOC105041850, LOC105034566, LOC105052318, LOC105034543, LOC105056923, LOC105055521, LOC105040860, LOC105054055, LOC105045752, LOC105045685, LOC105060966, LOC105059950, LOC105050404, LOC105033176, LOC105043530, LOC105049311, LOC105035570, LOC105058096, LOC105058911, LOC105037017,
LOC105033730, LOC105050022, LOC105053331, LOC105049905, LOC105051941, LOC105047851, LOC105044801, LOC105052371, LOC105040155, LOC105056638, LOC105037757, LOC105042581, LOC105040803, LOC105051406

Regulon: LOC105050699 targets
Product: ethylene-responsive transcription factor ERF003
